Proline biosynthesis in Actinotalea JY-7876

Genome GCF_014042015.1 (Actinomycetota); 3 of 4 orthologous groups present.

- ProB, Glutamate 5-kinase (COG0263; EC 2.7.2.11): H2O74_RS10435 (WP_182111527.1, 396 aa)
- ProA, Gamma-glutamyl phosphate reductase (COG0014; EC 1.2.1.41): H2O74_RS10420 (WP_182111524.1, 433 aa)
- ProC, Pyrroline-5-carboxylate reductase (COG0345; EC 1.5.1.2): H2O74_RS14045 (WP_182112139.1, 274 aa)
Not found in this genome: OCDMu (COG2423)
